Organism: Candidatus Viadribacter manganicus A272, genome GCF_001679665.1 (Alphaproteobacteria); 9 of 12 orthologous groups of one pathway present.

- MoaA, GTP 3',8-cyclase MoaA (COG2896; EC 4.1.99.22): ATE48_RS08815 (WP_083197243.1, 330 aa)
  GTP + AH2 + S-adenosyl-L-methionine = (8S)-3',8-cyclo-7,8-dihydroguanosine 5'-triphosphate + 5'-deoxyadenosine + L-methionine + A + H(+)
- MoaC, Molybdenum cofactor biosynthesis enzyme MoaC (COG0315; EC 4.6.1.17): ATE48_RS08840 (WP_066770270.1, 161 aa)
  (8S)-3',8-cyclo-7,8-dihydroguanosine 5'-triphosphate = cyclic pyranopterin phosphate + diphosphate
- MoaE, Molybdopterin synthase catalytic subunit MoaE (COG0314; EC 2.8.1.12): ATE48_RS08830 (WP_066770266.1, 150 aa)
  2 [molybdopterin-synthase sulfur-carrier protein]-C-terminal-Gly-aminoethanethioate + cyclic pyranopterin phosphate + H2O = molybdopterin + 2 [molybdopterin-synthase sulfur-carrier protein]-C-terminal Gly-Gly + 2 H(+)
- MoaD, Molybdopterin synthase sulfur carrier subunit MoaD (COG1977; EC 2.8.1.12): ATE48_RS08820 (WP_066770262.1, 84 aa)
  2 [molybdopterin-synthase sulfur-carrier protein]-C-terminal-Gly-aminoethanethioate + cyclic pyranopterin phosphate + H2O = molybdopterin + 2 [molybdopterin-synthase sulfur-carrier protein]-C-terminal Gly-Gly + 2 H(+)
- MobA, Molybdopterin-guanine dinucleotide biosynthesis protein A (COG0746; EC 2.7.7.77): ATE48_RS08810 (WP_066770260.1, 202 aa)
  Mo-molybdopterin + GTP + H(+) = Mo-molybdopterin guanine dinucleotide + diphosphate
- MobB, Molybdopterin-guanine dinucleotide biosynthesis adapter protein (COG1763): ATE48_RS07140 (WP_156767647.1, 375 aa)
- ThiF, Molybdopterin biosynthesis adenylyltransferase (COG0476; EC 2.7.7.80): ATE48_RS10975 (WP_066771424.1, 246 aa)
  [molybdopterin-synthase sulfur-carrier protein]-C-terminal Gly-Gly + ATP + H(+) = [molybdopterin-synthase sulfur-carrier protein]-C-terminal Gly-Gly-AMP + diphosphate
- MoeA, Molybdopterin Mo-transferase (COG0303; EC 2.10.1.1): ATE48_RS08845 (WP_066770272.1, 395 aa)
  adenylyl-molybdopterin + molybdate = Mo-molybdopterin + AMP + H(+)
- MoaB, Molybdopterin adenylyltransferase MoaB/MogA (COG0521; EC 2.7.7.75): ATE48_RS08835 (WP_066770268.1, 182 aa)
  molybdopterin + ATP + H(+) = adenylyl-molybdopterin + diphosphate
Not found in this genome: ModA (COG0725), ModB (COG4149), ModC (COG4148)

Pathway or system: Molybdopterin biosynthesis.
